A KEGG organism pathway
Organism: Staphylococcus delphini (Prokaryotes > Bacteria > Bacilli > Staphylococcus)
The steps and any description are KEGG's general ones. This genome's genes are matched to them by orthology.

Interactions and regulation (reference wiring, genes placed by orthology):
- Orthophosphate is linked to phoR (relation type not given).
- phoR activates phoP by phosphorylation.
- phoP induces expression of phoB.
- Potassium cation activates kdpD.
- kdpD activates kdpE by phosphorylation.
- kdpE induces expression of kdpA, kdpB and kdpC.
- desK activates uhpA by phosphorylation.
- vraS activates vraR_1 by phosphorylation.
- Oxygen is linked to ssrB (relation type not given).
- ssrB activates srrA by phosphorylation.
- srrA induces expression of ctaA.
- vicS activates vicR by phosphorylation.
- Oxygen is linked to nreB (relation type not given).
- nreB activates nreC by phosphorylation.
- nreC induces expression of narT, nreA, nreB, nreC, narG, narH, narJ and narI.
- saeS activates saeR by phosphorylation.
- graS activates graR by phosphorylation.
- graR induces expression of fmtC, dltA, dltB, dltC and dltD.
- arlS activates arlR by phosphorylation.
- lytS activates lytR_1 by phosphorylation.
- lytR_1 induces expression of lrgA and lrgB.
- agrD is linked to agrC_1 via AIP-1/AIP-2/AIP-3.
- agrC_1 activates agrA by phosphorylation.
- D-Glucose 6-phosphate is linked to the complex of NCTC12225_00264 [hptA] + ypdA (relation type not given).
- ypdA activates NCTC12225_00262 [hptR] by phosphorylation.
- NCTC12225_00262 [hptR] induces expression of uhpT.

Genes:
- phoR (NCTC12225_01319): alkaline phosphatase synthesis sensor protein PhoR [K07636; EC 2.7.13.3]
- phoP (NCTC12225_01318): alkaline phosphatase synthesis transcriptional regulatory protein [K07658]
- phoB (NCTC12225_00284): alkaline phosphatase III [K01077; EC 3.1.3.1]
- pstS (NCTC12225_01457): phosphate binding protein [K02040]
- htrA_2 (NCTC12225_02034): serine protease HtrA [K04771; EC 3.4.21.107]
- htrA_1 (NCTC12225_01271): serine protease HtrA [K04771; EC 3.4.21.107]
- kdpD (NCTC12225_02567): two component sensor protein KdpD [K07646; EC 2.7.13.3]
- kdpE (NCTC12225_02566): two-component response regulator KdpE [K07667]
- kdpA (NCTC12225_02568): potassium-transporting ATPase subunit A [K01546]
- kdpB (NCTC12225_02569): potassium-transporting ATPase, B subunit [K01547; EC 7.2.2.6]
- kdpC (NCTC12225_02570): potassium-transporting ATPase subunit C [K01548]
- NCTC12225_00346: Tripartite tricarboxylate transporter TctA family [K07793]
- NCTC12225_00347: Tripartite tricarboxylate transporter TctB family [K07794]
- NCTC12225_00348: putative lipoprotein [K07795]
- ssrB (NCTC12225_01520): signal transduction histidine kinase SsrB [K07651; EC 2.7.13.3]
- srrA (NCTC12225_01519): transcriptional regulatory protein SrrA [K07775]
- ctaA (NCTC12225_01915): cytochrome aa3-controlling protein [K02259; EC 1.17.99.9]
- vicS (NCTC12225_00027): two-component sensor histidine kinase VicS [K07652; EC 2.7.13.3]
- vicR (NCTC12225_00026): Two-component response regulator [K07668]
- dnaA (NCTC12225_00001): chromosomal replication initiator protein DnaA [K02313]
- saeS (NCTC12225_00236): signal transduction histidine kinase SaeS [K10681; EC 2.7.13.3]
- saeR (NCTC12225_00235): two-component response regulator SaeR [K10682]
- vraD (NCTC12225_02307): ABC transporter ATP-binding protein [K11631]
- NCTC12225_02306: ABC transporter permease [K11632]
- graS (NCTC12225_02308): two-component sensor histidine kinase [K19077; EC 2.7.13.3]
- graR (NCTC12225_02309): two-component response regulator [K19078]
- dltA (NCTC12225_02029): D-alanine--poly(phosphoribitol) ligase, subunit 1 [K03367; EC 6.1.1.13]
- dltB (NCTC12225_02030): D-alanine transport protein DltB [K03739]
- dltC (NCTC12225_02031): D-alanine--poly(phosphoribitol) ligase, subunit 2 [K14188; EC 6.1.1.13]
- dltD (NCTC12225_02032): poly D-alanine transfer protein DltD [K03740]
- fmtC (NCTC12225_01621): oxacillin resistance-related FmtC protein [K14205; EC 2.3.2.3]
- arlS (NCTC12225_01584): signal transduction histidine kinase ArlS [K18940; EC 2.7.13.3]
- arlR (NCTC12225_01583): two-component response regulator ArlR [K18941]
- kapB (NCTC12225_02117): kinase-associated lipoprotein B [K06347]
- maeB (NCTC12225_01311): NAD-dependent malic enzyme [K00027; EC 1.1.1.38]
- lytS (NCTC12225_00308): signal transduction histidine kinase LytS [K07704; EC 2.7.13.3]
- lytR_1 (NCTC12225_00309): two-component response regulator, LytR [K07705]
- lrgA (NCTC12225_00310): antiholin-like protein LrgA [K05338]
- lrgB (NCTC12225_00311): antiholin-like protein LrgB [K05339]
- agrB (NCTC12225_00864): accessory gene regulator protein B [K07813]
- agrD (NCTC12225_00863): accessory gene regulator protein D [K07800]
- agrC_1 (NCTC12225_00859): accessory gene regulator protein C [K07706; EC 2.7.13.3]
- agrA (NCTC12225_00858): accessory gene regulator protein A [K07707]
- narG (NCTC12225_00474): nitrate reductase subunit alpha [K00370; EC 1.7.5.1, 1.7.99.-]
- narH (NCTC12225_00475): nitrate reductase subunit beta [K00371; EC 1.7.5.1, 1.7.99.-]
- narI (NCTC12225_00477): nitrate reductase subunit gamma [K00374; EC 1.7.5.1, 1.7.99.-]
- narJ (NCTC12225_00476): nitrate reductase subunit delta [K00373]
- uhpT (NCTC12225_00261): sugar phosphate transporter [K07784]
- desK (NCTC12225_00063): sensor histidine kinase [K07778; EC 2.7.13.3]
- uhpA (NCTC12225_00062): two-component response regulator [K07693]
- vraS (NCTC12225_00933): signal transduction histidine kinase VraS [K07681; EC 2.7.13.3]
- vraR_1 (NCTC12225_00934): Two component transcriptional regulator VraR, LuxR family [K07694]
- NCTC12225_00932: transporter associated with VraSR [K11622]
- nreB (NCTC12225_00479): two-component sensor histidine kinase NreB [K07683; EC 2.7.13.3]
- nreC (NCTC12225_00480): two-component response regulator NreC [K07696]
- nreA (NCTC12225_00478): nitrogen regulation-related NreA protein [K10851]
- narT (NCTC12225_00484): nitrite extrusion protein [K10850]
- glnA (NCTC12225_01685): glutamine synthetase [K01915; EC 6.3.1.2]
- vraB (NCTC12225_02413): acetyl-CoA C-acetyltransferase [K00626; EC 2.3.1.9]
- NCTC12225_00111: acetyl-CoA acetyltransferase [K00626; EC 2.3.1.9]
- NCTC12225_00264: periplasmic iron binding protein [K25211]
- ypdA (NCTC12225_00263): two-component sensor histidine kinase [K25212; EC 2.7.13.3]
- NCTC12225_00262: two component transcriptional regulator, AraC family [K25213]
- cydA (NCTC12225_01947): cytochrome d ubiquinol oxidase, subunit I [K00425; EC 7.1.1.7]
- cydB (NCTC12225_01946): cytochrome d ubiquinol oxidase, subunit II [K00426; EC 7.1.1.7]
- ptpA (NCTC12225_00938): low molecular weight protein-tyrosine-phosphatase PtpA [K25307; EC 3.1.3.48]
- mnaA (NCTC12225_00784): UDP-N-acetylglucosamine 2-epimerase [K01791; EC 5.1.3.14]
- ywqF (NCTC12225_01989): UDP-N-acetyl-D-mannosamine dehydrogenase [K02472; EC 1.1.1.336]

The pathway described above: Two-component system - Staphylococcus delphini
KEGG pathway sdp02020
Class: Environmental Information Processing > Signal transduction
